Tent4a
Organism: Rattus norvegicus (translated from human by orthology)
Identifier: D3ZSY1

Regulation collected from pathway and interaction resources:
1. Transcription factors without a cited paper, each regulates transcription of Tent4a: Tp53 [PAZAR, RegNetwork, TRED, DoRothEA confidence A]